Organism: Chimaeribacter arupi. Proteins placed by automatic annotation (unreviewed entries).

Sub-pathway: D-glyceraldehyde 3-phosphate and pyruvate from 2-dehydro-3-deoxy-D-gluconate
Step 2 of 2: 2-dehydro-3-deoxy-phosphogluconate aldolase (EC 4.1.2.14); 2-dehydro-3-deoxy-phosphogluconate/2-dehydro-3-deoxy-6-phosphogalactonate aldolase (EC 4.1.2.55). Genes: CYR34_05150 (A0A2N5ER98)
  2-dehydro-3-deoxy-6-phospho-D-gluconate = D-glyceraldehyde 3-phosphate + pyruvate [RHEA:17089]

Pathway: 2-dehydro-3-deoxy-D-gluconate degradation (carbohydrate acid metabolism) in Chimaeribacter arupi.
